Pathway: Cobalamin transport and metabolism - Viridibacillus arvi
KEGG pathway vij04980
Organism: Viridibacillus arvi (Prokaryotes > Bacteria > Bacilli > Viridibacillus)
The steps and any description are KEGG's general ones. This genome's genes are matched to them by orthology.
Class: Organismal Systems > Digestive system

Interactions and regulation (reference wiring, genes placed by orthology)
Key: -> activation, -| inhibition, => induced expression, =| repressed expression, --- binding, -+- dissociation, ..> indirect effect, -/- lost interaction, ... state change.
JNUCC6_17430 [MMAB] -> Cob(II)alamin (binding/association)
Cobamide coenzyme -> scpA/JNUCC6_07300 [MUT]
Cobamide coenzyme --- meaB
meaB --- scpA/JNUCC6_07300 [MUT]

Genes
JNUCC6_17430: cob(I)yrinic acid a,c-diamide adenosyltransferase [K00798; EC 2.5.1.17]
meaB (JNUCC6_07290): methylmalonyl Co-A mutase-associated GTPase MeaB [K07588; EC 3.6.5.-]
scpA (JNUCC6_07295): methylmalonyl-CoA mutase [K01847; EC 5.4.99.2]
JNUCC6_07300: methylmalonyl-CoA mutase [K01847; EC 5.4.99.2]
metH (JNUCC6_12360): methionine synthase [K00548; EC 2.1.1.13]
